Folate Metabolism in Anaerobranca californiensis DSM 14826
Subsystem of EMBL GEMs Anaerobranca californiensis DSM 14826, a genome-scale metabolic model of Anaerobranca californiensis DSM 14826. It holds 8 reactions and 9 genes.
The model file names no subsystems; reactions are grouped by the subsystem or pathway that their identifiers have in BiGG, VMH, KEGG or MetaCyc, so a group may be only a fragment of its pathway.

1. Formimidoyltransferase cyclodeaminase reversible (FTCD), EC 4.3.1.4
   2 H+ + 5forthf c → 5,10-Methenyltetrahydrofolate + Ammonium  (cytosol)
   Genes: WP_072905832.1

2. Methenyltetrahydrofolate cyclohydrolase (MTHFC), EC 3.5.4.9
   H2O + 5,10-Methenyltetrahydrofolate ⇌ 10-Formyltetrahydrofolate + H+  (cytosol)
   Genes: WP_072905786.1 or WP_072905832.1 or WP_072908527.1

3. Methylenetetrahydrofolate dehydrogenase (NADP) (MTHFD), EC 1.5.1.5
   5,10-Methylenetetrahydrofolate + NADP+ ⇌ 5,10-Methenyltetrahydrofolate + NADPH  (cytosol)
   Genes: WP_072905786.1

4. Glycolaldehyde dehydrogenase (GCALDD), EC 1.2.1.21
   Glycolaldehyde + H2O + NAD+ → Glycolate + 2 H+ + NADH  (cytosol)

5. Formimidoyltransferase cyclodeaminase (GLUFORT), EC 4.3.1.4
   L-Glutamate + 5forthf c ⇌ H+ + 5,6,7,8-Tetrahydrofolate + N-Formimidoyl-L-glutamate  (cytosol)
   Genes: WP_072908531.1

6. Formate-tetrahydrofolate ligase (FTHFLi), EC 6.3.4.3
   ATP + Formate + 5,6,7,8-Tetrahydrofolate → 10-Formyltetrahydrofolate + ADP + Phosphate  (cytosol)
   Genes: WP_072905786.1 or WP_072908527.1

7. Glycine Cleavage System (GLYCL), EC 2.1.2.10
   Glycine + NAD+ + 5,6,7,8-Tetrahydrofolate → CO2 + 5,10-Methylenetetrahydrofolate + NADH + Ammonium  (cytosol)
   Genes: WP_072905824.1 and WP_072905828.1 and WP_072905829.1 and WP_072905830.1 and WP_072905831.1

8. Methylenetetrahydrofolate dehydrogenase  NAD (MTHFD2i), EC 1.5.1.15
   5,10-Methylenetetrahydrofolate + NAD+ → 5,10-Methenyltetrahydrofolate + NADH  (cytosol)
   Genes: WP_072905786.1